nonaprenyl diphosphate biosynthesis II

Organism: Kalanchoe laxiflora
Source: KlaxifloraCyc enzyme list, placed on PMN pathways by enzyme name (computationally predicted pathway/genome database)

Identifier: PWY-6520
Synonyms: solanesyl diphosphate biosynthesis; solanesyl pyrophosphate biosynthesis
Pathway class: Polyprenyl Biosynthesis
Linked pathways: (2E,6E)-farnesyl diphosphate -> trans, trans-farnesyl diphosphate biosynthesis
Evidence in the reference record: computational

Summary (from the reference record of this pathway):
Isoprenoids are among the most diverse and widely distributed natural compounds. They include both essential products (sterols, quinones, prenylated proteins, chlorophylls) and secondary metabolites (plant terpenoids and hormones) [PMID 15024605]. In this pathway all-trans-geranyl-geranyl diphosphate and multiple units of isopentenyl diphosphate (IPP) undergo a series of polymerizations to form a polyisoprenoid chain of nine units, known as all-trans-nonaprenyl diphosphate or solanesyl diphosphate. In most organisms, the enzyme that adds the isoprenyl units to form all-trans-nonaprenyl diphosphate prefers geranyl diphosphate, as described in nonaprenyl diphosphate biosynthesis I. However, the enzymes found in Arabidopsis thaliana were shown to prefer all-trans-geranyl-geranyl diphosphate [PMID 12437513]. Additional isoprenoid units are added to a maximal length that is determined by the specific synthase. Most organisms generate polyprenyl chains of predominantly one length. Once completed, the polyprenyl chain is incorporated into other molecules, such as quinones. However, the enzyme that attaches the polyprenyl chain to the quinone precursor molecule does not have a preference towards a particular length. Thus, the length of the polyprenyl chain in the mature quinone molecule is determined by the predominant polyprenyl diphosphate synthase enzyme of the organism. Quinones with nine isoprenyl units in the side chains are very common. They are the predominant form of plastoquinones, found in green plants and cyanobacteria, and are the major quinones in some large Gram-negative and Gram-positive genera, including the Pseudomonads and the Streptococci. Nine-isoprenyl quinones are also found in many animals, including the rat. Arabidopsis thaliana col possesses two alleles of solanesyl diphosphate synthases - SPS2 supplies the precursor of the plastoquinone side-chain, while SPS1 contributes to the biosynthesis of the ubiquinone side-chain [PMID 15784989]. A third view of the pathway (PWY-5805-ARA) shows FPP as the starting compound and explicitly depicts the intermediate compounds.

Reactions in order:
1. geranylgeranyl diphosphate + 5 3-methylbut-3-en-1-yl diphosphate => all-trans-nonaprenyl diphosphate + 5 diphosphate (EC 2.5.1.85; RXN-11486)
   enzyme: geranylgeranyl-diphosphate all-trans-nonaprenyl diphosphate synthase, encoded by Kalax.0361s0023, Kalax.0944s0003

Genes (2): Kalax.0361s0023, Kalax.0944s0003
